Coenzyme metabolism > molybdenum cofactor biosynthesis > modification
Actinidia chinensis, MapMan bin assignment (PLAZA 5.0)

Identifier: 7.1.4
Parent bin: Coenzyme metabolism > molybdenum cofactor biosynthesis
Child terms with annotated genes: Coenzyme metabolism > molybdenum cofactor biosynthesis > modification > molybdopterin sulfurase (ABA3) (1)

Coenzyme metabolism > molybdenum cofactor biosynthesis > modification > molybdopterin sulfurase (ABA3) (1):
Actinidia12783
